# Cell cycle organisation > DNA replication > preinitiation > MCM replicative DNA helicase complex > associated component ETG1

Organism: Vanilla planifolia
Source: MapMan bin assignment (PLAZA 5.0)

Genes assigned to this bin (1):
- HPP92_018094

Identifier: 13.2.1.2.7
Parent bin: Cell cycle organisation > DNA replication > preinitiation > MCM replicative DNA helicase complex
